Organism: Zea mays Ky21
Source: MaizeGDB_E2P2_Ky21 E2P2 pathway table (computationally predicted pathway/genome database)
The source copy stores no step order; order and directions below are inferred from shared metabolites.

Reactions in order:
1. a carboxy-adenylated [small subunit of molybdopterin synthase] + a [molybdopterin synthase sulfurtransferase]-S-sulfanyl-L-cysteine + a reduced two electron carrier => a thiocarboxylated [small subunit of molybdopterin synthase] + a [molybdopterin synthase sulfurtransferase]-L-cysteine + AMP + an oxidized electron carrier + H+ (EC 2.8.1.11)
   enzyme: molybdopterin synthase sulfurtransferase, encoded by Zm00031ab077510, Zm00031ab196020, Zm00031ab196040, Zm00031ab390010
   follows step 5
2. S-adenosyl-L-methionine + GTP + a reduced two electron carrier => (8S)-3',8-cyclo-7,8-dihydroguanosine 5'-triphosphate + L-methionine + 5'-deoxyadenosine + an oxidized electron carrier + H+ (EC 4.1.99.22)
   enzyme: GTP 3',8-cyclase, encoded by Zm00031ab083620, Zm00031ab254550
3. (8S)-3',8-cyclo-7,8-dihydroguanosine 5'-triphosphate => cyclic pyranopterin phosphate + diphosphate (EC 4.6.1.17)
   enzyme: cyclic pyranopterin monophosphate synthase, encoded by Zm00031ab083620
4. cyclic pyranopterin phosphate + 2 thiocarboxylated [small subunit of molybdopterin synthase] + H2O => molybdopterin + 2 small subunit of molybdopterin synthase + 3 H+ (EC 2.8.1.12)
   enzyme: molybdopterin synthase, encoded by Zm00031ab216610
   follows step 1
5. a small subunit of molybdopterin synthase + ATP + H+ => a carboxy-adenylated [small subunit of molybdopterin synthase] + diphosphate (EC 2.7.7.80)
   enzyme: molybdopterin-synthase adenylyltransferase, encoded by Zm00031ab077510, Zm00031ab196020, Zm00031ab196040, Zm00031ab390010
6. adenylyl-molybdopterin + molybdate + H+ => MoO2-molybdopterin cofactor + AMP + H2O (EC 2.10.1.1)
   enzyme: molybdopterin molybdotransferase, encoded by Zm00031ab070030, Zm00031ab450680

Genes (9): Zm00031ab077510, Zm00031ab196020, Zm00031ab196040, Zm00031ab390010, Zm00031ab083620, Zm00031ab254550, Zm00031ab216610, Zm00031ab070030, Zm00031ab450680

This is the pathway molybdenum cofactor biosynthesis

Identifier: PWY-6823
Pathway class: Molybdenum-Containing Cofactor Biosynthesis
Linked pathways: molybdopterin -> molybdenum cofactor biosynthesis
Evidence in the reference record: experimental

Summary (from the reference record of this pathway):
General Background The transition element molybdenum (Mo) has been long known as an essential micronutrient across the kingdoms of plants, animals, fungi and bacteria. However, molybdate itself is catalytically inactive and, with the exception of bacterial nitrogenase, needs to be activated through complexation by a special cofactor. There are several molybdenum cofactors, including molybdopterin (MPT), guanylyl molybdenum cofactor (MGD), cytidylyl molybdenum cofactor, or others [PMID 1587808]. The chemical nature and biosynthesis of molybdenum cofactors have been investigated in detail in bacteria [PMID 7836363, 8514783, 8514782, 1587808, 14761975] and plants [PMID 16669776, 16784786, 12147719, 16234918, 9421926]. All of the different cofactors are synthesized from molybdopterin (MPT). The variability of the molybdenum cofactors found in bacteria is achieved by the attachment of GMP, AMP, IMP, or CMP to the phosphate group of MPT. The MPT structure is conserved in all organisms and it has been demonstrated that its biosynthesis is preserved in bacteria and plants alike. It is produced from GTP via cyclic pyranopterin monophosphate (precursor Z) in two steps catalyzed by cyclic pyranopterin monophosphate synthase and molybdopterin synthase [PMID 7890743]. The small subunits of MPT synthases from different organisms (such as the bacterial MoaD protein) contain a double glycine motif at the C terminus. The free carboxylate group of the terminal glycine is activated by an accessory protein (MoeB in bacteria, MOCS3 in humans and Cnx5 in plants) to a carboxy-adenylate form, which is then sulfurylated by a sulfurase, resulting in a thiocarboxylate. Each small subunit in the complex donates the sulfur atom of the thiocarboxylate to cyclic pyranopterin monophosphate, resulting in formation of molybdopterin [PMID 11459846]. The insertion of Mo into molybdopterin, forming the biologically active prosthetic group, is catalyzed in eukaryotes by a multifunctional two-domain protein. The protein first activates molybdopterin to adenylyl-molybdopterin [PMID 15504727, 9341109, 11554796, 12590921, 10823911] and then inserts molybdate into the cofactor in a step that involves AMP cleavage [PMID 16636046, 15504727]. In a somewhat analogous manner, in Escherichia coli the MoeA protein mediates ligation of Mo to molybdopterin while the MogA protein enhances this process in an ATP-dependent manner [PMID 17198377]. The insertion of Mo coincides with the release of copper bound to the molybdopterin dithiolate sulfur [PMID 15306815] which seems to play a more stabilizing role of MPT-AMP than being actively involved in Mo insertion [PMID 16636046]. About This Pathway A difference between the prokaryotic and eukaryotic pathways occurs early in the pathway. In the bacterial pathway, the cysteine desulfurase (IscS) transfers a sulfur atom from L-cysteine directly to the small subunit of the MPT synthase, MoaD. In the eukaryotic pathway the sulfur from L-cysteine is first transferred to a cysteine desulfurylase (NFS1) [PMID 18650437], which transfers it to the sulfurylase domain of MOCS3. The latter transfers the sulfur to the small subunit of the molybdopterin synthase. Other differences between the two pathways are at the enzyme level. Some of the eukaryotic enzymes are fusion proteins with two functional domains, each catalyzing a different step in the pathway, while the bacterial proteins are single domain enzymes and catalyze only a single step.
